Fatty Acid Metabolism (SMP0121278, PW122586)

Organism: Pseudomonas aeruginosa
Category: Metabolic

Description
Fatty acids constitute a large energy source for the body. The cellular membrane is also made up of fatty acids. Fatty acid metabolism is also known as beta-oxidation. During metabolism, acetyl CoA is produced that can then enter the citric acid cycle. When ATP is needed, ATP may be generated by increasing fatty acid metabolism. Fatty acid metabolism is essentially the reverse reaction of fatty acid synthesis. .

Reactions and transport
1. an (R)-3-hydroxydecanoyl-[acp] => Water + a trans-Δ2-decenoyl-[acp]; catalysed by 3-hydroxy-acyl-[acyl-carrier-protein] dehydratase (fabZ), 3-hydroxydecanoyl-[acp] dehydrase (fabA); EC 4.2.1.59
2. a trans-Δ2-decenoyl-[acp] => cis-Δ3-decenoyl-ACP; catalysed by 3-hydroxydecanoyl-[acp] dehydrase (fabA); EC 4.2.1.59
3. a malonyl-[acp] + Hydrogen Ion + cis-Δ3-decenoyl-ACP => a holo-[acyl-carrier protein] + 3-oxo-cis-Δ5-dodecenoyl-[acp] + Carbon dioxide; catalysed by KASI (fabB); EC 2.3.1.41
4. 3-oxo-cis-Δ5-dodecenoyl-[acp] + Hydrogen Ion + NADPH => NADP + a (3R)-hydroxy cis Δ5-dodecenoyl-[acp]; EC 1.1.1.100
5. a (3R)-hydroxy cis Δ5-dodecenoyl-[acp] => Water + trans-Δ3-cis-Δ5-dodecenoyl-[acp]; catalysed by 3-hydroxy-acyl-[acyl-carrier-protein] dehydratase (fabZ)
6. NADH + Hydrogen Ion + trans-Δ3-cis-Δ5-dodecenoyl-[acp] => cis-Δ5-dodecenoyl-[acp] + NAD; catalysed by enoyl-[acyl-carrier-protein] reductase(NAD); EC 1.3.1.9
7. a malonyl-[acp] + Hydrogen Ion + cis-Δ5-dodecenoyl-[acp] => a holo-[acyl-carrier protein] + a 3-oxo-cis-Δ7-tetradecenoyl-[acp] + Carbon dioxide; catalysed by KASI (fabB); EC 2.3.1.41
8. Hydrogen Ion + a 3-oxo-cis-Δ7-tetradecenoyl-[acp] + NADPH => a 3R-hydroxy cis Δ7-tetradecenoyl-[acp] + NADP; EC 1.1.1.100
9. a 3R-hydroxy cis Δ7-tetradecenoyl-[acp] => Water + trans-Δ3-cis-Δ7-tetradecenoyl-[acp]; catalysed by 3-hydroxyacyl-[acyl-carrier-protein] dehydratase FabZ (fabZ); EC 4.2.1.59
10. NADH + Hydrogen Ion + trans-Δ3-cis-Δ7-tetradecenoyl-[acp] => NAD + cis-Δ7-tetradecenoyl-[acp]; catalysed by enoyl-[acyl-carrier-protein] reductase(NAD); EC 1.3.1.9
11. a malonyl-[acp] + Hydrogen Ion + cis-Δ7-tetradecenoyl-[acp] => a holo-[acyl-carrier protein] + 3-oxo-cis-Δ9-hexadecenoyl-[acp] + Carbon dioxide; catalysed by KASI (fabB); EC 2.3.1.41
12. Hydrogen Ion + 3-oxo-cis-Δ9-hexadecenoyl-[acp] + NADPH => 3R-hydroxy cis Δ9-hexadecenoyl-[acp] + NADP; EC 1.1.1.100
13. 3R-hydroxy cis Δ9-hexadecenoyl-[acp] => Water + trans-Δ3-cis-Δ9-hexadecenoyl-[acp]; catalysed by 3-hydroxyacyl-[acyl-carrier-protein] dehydratase FabZ (fabZ); EC 4.2.1.59
14. NADH + trans-Δ3-cis-Δ9-hexadecenoyl-[acp] + Hydrogen Ion => a palmitoleoyl-[acp] + NAD; catalysed by enoyl-[acyl-carrier-protein] reductase(NAD); EC 1.3.1.9
15. Water + a palmitoleoyl-[acp] => a holo-[acyl-carrier protein] + Hydrogen Ion + Palmitoleic acid; catalysed by multifunctional acyl-CoA thioesterase I and protease I and lysophospholipase L1; EC 3.1.2.-
16. Transport: Palmitoleic acid [Periplasmic Space] => Palmitoleic acid [Cytosol]
17. Transport: Palmitoleic acid [Extracellular Space] => Palmitoleic acid [Periplasmic Space]
18. Transport: Palmitoleic acid [Extracellular Space] <=> Palmitoleic acid [Cytosol]; spontaneous
19. a palmitoleoyl-[acp] + a malonyl-[acp] + Hydrogen Ion => a holo-[acyl-carrier protein] + 3-oxo-cis-vaccenoyl-[acp] + Carbon dioxide; catalysed by KASII (fabB); EC 2.3.1.179
20. 3-oxo-cis-vaccenoyl-[acp] + Hydrogen Ion + NADPH => NADP + (R)-3-hydroxy-cis-vaccenoyl-[acp]; EC 1.1.1.100
21. (R)-3-hydroxy-cis-vaccenoyl-[acp] => Water + cis-vaccen-2-enoyl-[acp]; catalysed by 3-hydroxyacyl-[acyl-carrier-protein] dehydratase FabZ (fabZ); EC 4.2.1.59
22. NADH + cis-vaccen-2-enoyl-[acp] + Hydrogen Ion => a cis-vaccenoyl-[acp] + NAD; catalysed by enoyl-[acyl-carrier-protein] reductase(NAD); EC 1.3.1.9
23. a cis-vaccenoyl-[acp] + Water => a holo-[acyl-carrier protein] + Hydrogen Ion + cis-Vaccenic acid; catalysed by multifunctional acyl-CoA thioesterase I and protease I and lysophospholipase L1; EC 3.1.2.-
24. Transport: cis-Vaccenic acid [Periplasmic Space] => cis-Vaccenic acid [Cytosol]
25. Transport: cis-Vaccenic acid [Extracellular Space] => cis-Vaccenic acid [Periplasmic Space]

Linked pathways
Fatty Acid Biosynthesis (SMP0000919) via an (R)-3-hydroxydecanoyl-[acp], cis-Δ5-dodecenoyl-[acp]

Proteins
trans-Δ3-cis-Δ7-tetradecenoyl-[acp]; trans-Δ3-cis-Δ9-hexadecenoyl-[acp]; (R)-3-hydroxy-cis-vaccenoyl-[acp]; trans-Δ3-cis-Δ5-dodecenoyl-[acp]; 3-hydroxyacyl-[acyl-carrier-protein] dehydratase FabZ (fabZ, A6V1E3); cis-Δ3-decenoyl-ACP; cis-vaccen-2-enoyl-[acp]; a cis-vaccenoyl-[acp]; cis-Δ5-dodecenoyl-[acp]; cis-Δ7-tetradecenoyl-[acp]; a palmitoleoyl-[acp]; a trans-Δ2-decenoyl-[acp]; an (R)-3-hydroxydecanoyl-[acp]; 3-oxoacyl-[acyl-carrier-protein] synthase 1 (fabB, Q02K94); 3-hydroxydecanoyl-[acyl-carrier-protein] dehydratase (fabA, A6V7I3); 3R-hydroxy cis Δ9-hexadecenoyl-[acp]; a 3-oxo-cis-Δ7-tetradecenoyl-[acp]; 3-oxo-cis-vaccenoyl-[acp]; 3-oxo-cis-Δ5-dodecenoyl-[acp]; 3-oxo-cis-Δ9-hexadecenoyl-[acp]

Metabolites
Carbon dioxide; Hydrogen Ion; NAD; NADH; NADP; NADPH; Palmitoleic acid; Water; a (3R)-hydroxy cis Δ5-dodecenoyl-[acp]; a 3R-hydroxy cis Δ7-tetradecenoyl-[acp]; a holo-[acyl-carrier protein]; a malonyl-[acp]; cis-Vaccenic acid